A KEGG organism pathway
Organism: Candidatus Caldatribacterium sp. SIUC1
Genes are placed on KEGG's reference pathway by orthology. The organism may not use every step.
Only part of this genome's gene assignments is listed here.

Reactions:
  D-Xylulose <=> D-Xylulose 5-phosphate. ATP + D-Xylulose <=> ADP + D-Xylulose 5-phosphate (R01639, EC 2.7.1.17). Catalysed by xylulokinase: xylB (ACP6EK_02335).

The pathway described above: Pentose and glucuronate interconversions - Candidatus Caldatribacterium sp. SIUC1
KEGG pathway calu00040
Class: Metabolism > Carbohydrate metabolism
